Pathway: Synaptic vesicle cycle - Ictidomys tridecemlineatus (thirteen-lined ground squirrel)
KEGG pathway iti04721
Organism: Ictidomys tridecemlineatus (thirteen-lined ground squirrel) (Eukaryotes > Animals > Mammals > Rodents)
Derived from the reference map by orthology, which does not show that the pathway is active here.
Class: Organismal Systems > Nervous system

## Interactions and regulation (reference wiring, genes placed by orthology)
* Key: -> activation, -| inhibition, => induced expression, =| repressed expression, --- binding, -+- dissociation, ..> indirect effect, -/- lost interaction, ... state change.
* Clta group (Clta, Cltb, Cltcl1, Cltc) --- Ap2a1 group (Ap2a1, Ap2a2, Ap2b1, Ap2m1)
* Rab3a --- Rims1
* Stxbp1 --- Stx1a group (Stx1a, Stx1b, Stx3, Stx2)
* Stx1a group --- Snap25
* Vamp2 --- Stx1a group
* Calcium cation --- Syt1
* Stx1a group --- Vamp2

## Genes
* Dnm1 (101961694): dynamin-1 [K01528; EC 3.6.5.5]
* Dnm3 (101967436): dynamin-3 isoform X3 [K01528; EC 3.6.5.5]
* Atp6v1h (101963895): V-type proton ATPase subunit H isoform X1 [K02144]
* 101966789: V-type H+-transporting ATPase subunit A [K02145; EC 7.1.2.2]
* Atp6v1a (101969020): LOW QUALITY PROTEIN: V-type proton ATPase catalytic subunit A [K02145; EC 7.1.2.2]
* Atp6v0d1 (101957956): V-type proton ATPase subunit d 1 [K02146]
* Atp6v0d2 (101977464): V-type proton ATPase subunit d 2 [K02146]
* Atp6v1b2 (101970070): V-type proton ATPase subunit B, brain isoform [K02147]
* Atp6v1b1 (101971474): V-type proton ATPase subunit B, kidney isoform [K02147]
* Atp6v1c1 (101964990): V-type proton ATPase subunit C 1 [K02148]
* Atp6v1c2 (101971504): V-type proton ATPase subunit C 2 isoform X4 [K02148]
* 101968194: V-type H+-transporting ATPase subunit D [K02149]
* Atp6v1d (120886432): V-type proton ATPase subunit D [K02149]
* Atp6v1e1 (101956819): V-type proton ATPase subunit E 1 [K02150]
* Atp6v1e2 (101975873): V-type proton ATPase subunit E 2 [K02150]
* Atp6v1f (101974255): V-type proton ATPase subunit F [K02151]
* Atp6v1g3 (101957355): V-type proton ATPase subunit G 3 [K02152]
* Atp6v1g2 (101966376): V-type proton ATPase subunit G 2 isoform X1 [K02152]
* Atp6v1g1 (101977253): V-type proton ATPase subunit G 1 [K02152]
* Atp6v0e2 (101972209): V-type proton ATPase subunit e 2 [K02153]
* Atp6v0e1 (101977120): V-type proton ATPase subunit e 1 [K02153]
* Tcirg1 (101965171): V-type proton ATPase 116 kDa subunit a3 isoform X2 [K02154]
* Atp6v0a4 (101965360): V-type proton ATPase 116 kDa subunit a [K02154]
* Atp6v0a1 (101967163): V-type proton ATPase 116 kDa subunit a1 isoform X5 [K02154]
* Atp6v0a2 (101971514): V-type proton ATPase 116 kDa subunit a2 [K02154]
* 101957706: V-type H+-transporting ATPase 16kDa proteolipid subunit [K02155]
* Atp6v0c (101962907): V-type proton ATPase 16 kDa proteolipid subunit [K02155]
* Atp6v0b (101960918): V-type proton ATPase 21 kDa proteolipid subunit isoform X1 [K03661]
* Cacna1a (101960999): voltage-dependent calcium channel P/Q type alpha-1A [K04344]
* Stx1a (101969301): syntaxin-1A isoform X1 [K04560]
* Clta (101959049): clathrin light chain A isoform X1 [K04644]
* Cltb (101959078): clathrin light chain B isoform X2 [K04645]
* Cltcl1 (101956784): clathrin heavy chain 2 isoform X1 [K04646]
* Cltc (101958649): clathrin heavy chain 1 isoform X4 [K04646]
* Cacna1b (101967513): voltage-dependent N-type calcium channel subunit alpha-1B isoform X14 [K04849]
* Slc6a1 (101978520): solute carrier family 6 (neurotransmitter transporter, GABA) member 1 [K05034]
* Slc6a2 (101971558): solute carrier family 6 (neurotransmitter transporter, noradrenalin) member 2 [K05035]
* Slc6a3 (101959307): solute carrier family 6 (neurotransmitter transporter, dopamine) member 3 [K05036]
* Slc6a4 (101973441): solute carrier family 6 (neurotransmitter transporter, serotonin) member 4 [K05037]
* Slc6a9 (101961387): solute carrier family 6 (neurotransmitter transporter, glycine) member 5/9 [K05038]
* Slc6a5 (101961858): solute carrier family 6 (neurotransmitter transporter, glycine) member 5/9 [K05038]
* Slc6a11 (101973368): solute carrier family 6 (neurotransmitter transporter, GABA) member 11 [K05044]
* Slc6a12 (101954843): solute carrier family 6 (neurotransmitter transporter, betaine/GABA) member 12 [K05045]
* Slc6a13 (101955118): solute carrier family 6 (neurotransmitter transporter, GABA) member 13 [K05046]
* Slc1a2 (101958676): solute carrier family 1 (glial high affinity glutamate transporter), member 2 [K05613]
* Slc1a3 (101961435): solute carrier family 1 (glial high affinity glutamate transporter), member 3 [K05614]
* Slc1a6 (101956779): solute carrier family 1 (high affinity glutamate/aspartate transporter), member 6 [K05617]
* Slc1a7 (101964753): solute carrier family 1 (glutamate transporter), member 7 [K05618]
* Nsf (101960679): vesicle-fusing ATPase [K06027; EC 3.6.4.6]
* Rab3a (101963833): Ras-related protein Rab-3A [K07882]
* Slc18a1 (101969597): MFS transporter, DHA1 family, solute carrier family 18 (vesicular amine transporter), member A1/2 [K08155]
* Slc18a2 (101973317): MFS transporter, DHA1 family, solute carrier family 18 (vesicular amine transporter), member A1/2 [K08155]
* Stx1b (101961904): syntaxin-1B [K08486]
* Stx3 (101964874): syntaxin-3 isoform X1 [K08486]
* Stx2 (101978425): syntaxin-2 isoform X3 [K08486]
* Ap2a1 (101965285): AP-2 complex subunit alpha-1 isoform X1 [K11824]
* Ap2a2 (101970617): AP-2 complex subunit alpha-2 [K11824]
* Ap2b1 (101963497): AP-2 complex subunit beta isoform X1 [K11825]
* Ap2m1 (101962688): AP-2 complex subunit mu isoform X2 [K11826]
* Slc17a7 (101958333): MFS transporter, ACS family, solute carrier family 17 (sodium-dependent inorganic phosphate cotransporter), member 6/7/8 [K12302]
* Slc17a6 (101963352): MFS transporter, ACS family, solute carrier family 17 (sodium-dependent inorganic phosphate cotransporter), member 6/7/8 [K12302]
* Slc17a8 (101974915): MFS transporter, ACS family, solute carrier family 17 (sodium-dependent inorganic phosphate cotransporter), member 6/7/8 [K12302]
* Vamp2 (101963927): vesicle-associated membrane protein 2 [K13504]
* Slc18a3 (101960733): MFS transporter, DHA1 family, solute carrier family 18 (vesicular acetylcholine transporter), member A3 [K14636]
* Slc32a1 (101958015): solute carrier family 32 (vesicular inhibitory amino acid transporter) [K15015]
* Syt1 (101974702): synaptotagmin-1 [K15290]
* Rims1 (101957655): regulating synaptic membrane exocytosis protein 1 [K15291]
* Stxbp1 (101956925): syntaxin-binding protein 1 [K15292]
* Unc13c (101964900): protein unc-13 A/B/C [K15293]
* Unc13a (101966153): protein unc-13 A/B/C [K15293]
* Unc13b (101974478): protein unc-13 A/B/C [K15293]
* Cplx1 (101955155): complexin-1/2 [K15294]
* Cplx2 (101956780): complexin-1/2 [K15294]
* Cplx3 (101970199): complexin-3/4 [K15295]
* Cplx4 (101977269): complexin-3/4 [K15295]
* Napa (101959179): alpha-soluble NSF attachment protein [K15296]
* Snap25 (101977706): synaptosomal-associated protein 25 [K18211]
* Dnm2 (101968268): dynamin-2 isoform X6 [K23484; EC 3.6.5.5]
